Predicted complex CCNL2-DHX40-DUSP16-KDM3A and others
Organism: Homo sapiens
Complex Portal accession: CPX-26106

Components:
RPS6KA5 (Ribosomal protein S6 kinase alpha-5, UniProt O75582)
RPS6KA4 (Ribosomal protein S6 kinase alpha-4, UniProt O75676)
RBM11 (Splicing regulator RBM11, UniProt P57052)
TCEAL1 (Transcription elongation factor A protein-like 1, UniProt Q15170)
MAPKAPK3 (MAP kinase-activated protein kinase 3, UniProt Q16644)
RNF220 (E3 ubiquitin-protein ligase RNF220, UniProt Q5VTB9)
SLX4IP (Protein SLX4IP, UniProt Q5VYV7)
MAPKAPK5 (MAP kinase-activated protein kinase 5, UniProt Q8IW41)
DHX40 (Probable ATP-dependent RNA helicase DHX40, UniProt Q8IX18)
USP7 (Ubiquitin C-terminal hydrolase 7, UniProt Q93009)
CCNL2 (Cyclin-L2, UniProt Q96S94)
DUSP16 (Dual specificity protein phosphatase 16, UniProt Q9BY84)
TLNRD1 (Talin rod domain-containing protein 1, UniProt Q9H1K6)
POGK (Pogo transposable element with KRAB domain, UniProt Q9P215)
KDM3A (Lysine-specific demethylase 3A, UniProt Q9Y4C1)

Evidence: machine learning method evidence used in automatic assertion (ECO:0008004)